Pathway: C5-Branched dibasic acid metabolism - Mycolicibacterium diernhoferi
KEGG pathway mdf00660
Organism: Mycolicibacterium diernhoferi (Prokaryotes > Bacteria > Actinomycetota > Mycolicibacterium)
Genes are placed on KEGG's reference pathway by orthology. The organism may not use every step.
Class: Metabolism > Carbohydrate metabolism

Isoleucine biosynthesis, pyruvate => 2-oxobutanoate (module M00535, partly present)
(1) Pyruvate => (R)-2-Methylmalate. Reaction R07399. No gene is listed for this step.
(2) (R)-2-Methylmalate <=> 2-Methylmaleate. (R)-2-Methylmalate <=> 2-Methylmaleate + H2O (R03896, EC 4.2.1.35). Catalysed by 3-isopropylmalate/(R)-2-methylmalate dehydratase large subunit: leuC (K0O62_10720); 3-isopropylmalate/(R)-2-methylmalate dehydratase small subunit: leuD (K0O62_10725).
(3) 2-Methylmaleate <=> D-erythro-3-Methylmalate. 2-Methylmaleate + H2O <=> D-erythro-3-Methylmalate (R03898, EC 4.2.1.35). Catalysed by 3-isopropylmalate/(R)-2-methylmalate dehydratase large subunit: leuC; 3-isopropylmalate/(R)-2-methylmalate dehydratase small subunit: leuD.
(4) D-erythro-3-Methylmalate <=> 2-Oxobutanoate. 2-Oxobutanoate + CO2 + NADH + H+ <=> D-erythro-3-Methylmalate + NAD+ (R00994, EC 1.1.1.85). Catalysed by 3-isopropylmalate dehydrogenase: K0O62_10675.

Further reactions
- Pyruvate => (S)-2-Acetolactate. (S)-2-Acetolactate + CO2 <=> 2 Pyruvate (R00226, EC 2.2.1.6). Catalysed by acetolactate synthase I/II/III large subunit: K0O62_00305, K0O62_01615, K0O62_06215, K0O62_10640, K0O62_18385; acetolactate synthase I/III small subunit: ilvN (K0O62_10645).
- Itaconate <=> Itaconyl-CoA. ATP + Itaconate + CoA <=> ADP + Orthophosphate + Itaconyl-CoA (R02404, EC 6.2.1.5). Catalysed by succinyl-CoA synthetase alpha subunit: sucD (K0O62_23680); succinyl-CoA synthetase beta subunit: sucC (K0O62_23685).
- Itaconyl-CoA <=> Itaconate. Succinyl-CoA + Itaconate <=> Succinate + Itaconyl-CoA (R02407, EC 2.8.3.-). Catalysed by itaconate CoA-transferase: K0O62_00540, K0O62_20630.
- (S)-2-Methylmalate <=> (3S)-Citramalyl-CoA. Succinyl-CoA + (S)-2-Methylmalate <=> Succinate + (3S)-Citramalyl-CoA (R03154, EC 2.8.3.22). Catalysed by itaconate CoA-transferase: K0O62_00540, K0O62_20630.
